A KEGG organism pathway
Organism: Leopardus geoffroyi (Geoffroy's cat) (Eukaryotes > Animals > Mammals > Carnivora)
Derived from the reference map by orthology, which does not show that the pathway is active here.

Interactions and regulation (reference wiring, genes placed by orthology):
  IL6 activates IL6R.
  IL6R indirectly activates STAT3.
  STAT3 induces expression of HIF1A.
  IFNG activates IFNGR1/IFNGR2.
  IFNGR1/IFNGR2 indirectly activates RELA/NFKB1.
  RELA/NFKB1 induces expression of HIF1A.
  INS/EGF/IGF1 activates INSR group (INSR, EGFR, IGF1R, ERBB2).
  INSR group indirectly activates MAP2K1/MAP2K2 and PIK3CD group (PIK3CD, PIK3CA, PIK3CB, PIK3R1, PIK3R2, 123597809 [PIK3R1_2_3]).
  MAP2K1/MAP2K2 activates MAPK1/MAPK3.
  MAPK1/MAPK3 activates MKNK1/MKNK2.
  MAPK1/MAPK3 inhibits EIF4EBP1.
  MKNK1/MKNK2 activates EIF4E1B/EIF4E/EIF4E2.
  EIF4EBP1 inhibits EIF4E1B/EIF4E/EIF4E2.
  PIK3CD group activates AKT2/AKT1/AKT3.
  AKT2/AKT1/AKT3 indirectly activates MTOR.
  MTOR activates RPS6KB2/RPS6KB1.
  MTOR inhibits EIF4EBP1.
  RPS6KB2/RPS6KB1 activates RPS6/123580175 [RP-S6e]/123608766 [RP-S6e].
  Lipopolysaccharide activates TLR4.
  TLR4 indirectly activates RELA/NFKB1.
  The complex of VHL + RBX1 + ELOB/123598236 [ELOB] + ELOC/123609145 [ELOC] inhibits HIF1A by ubiquitination.
  Nitric oxide inhibits EGLN1/EGLN2/EGLN3.
  EGLN1/EGLN2/EGLN3 activates HIF1A.
  Oxygen activates EGLN1/EGLN2/EGLN3.
  Fe2+ activates EGLN1/EGLN2/EGLN3.
  The complex of ARNT + CREBBP/EP300 + HIF1A induces expression of TIMP1, LTBR, EPO, TFRC, VEGFA, FLT1, EGF, SERPINE1, ANGPT1/ANGPT2/ANGPT4, TEK, EDN1, NOS2, NOS3, HMOX1, NPPA, SLC2A1, PDK1, HK1 group (HK1, HKDC1, HK2, HK3), PFKM/PFKP/PFKL, 123599585 [GAPDH], ALDOA/ALDOB/ALDOC, PGK1/PGK2, PFKFB3, LDHB/123601459 [LDH], BCL2, CDKN1A/CDKN1B and ENO2/ENO1/ENO3.
  Ascorbate activates EGLN1/EGLN2/EGLN3.
  2-Oxoglutarate activates EGLN1/EGLN2/EGLN3.
  CYBB activates Superoxide.
  Superoxide activates PLCG1/PLCG2.
  PLCG1/PLCG2 activates Diacylglycerol and D-myo-Inositol 1,4,5-trisphosphate.
  Diacylglycerol activates PRKCA/PRKCB/PRKCG.
  PRKCA/PRKCB/PRKCG activates MTOR.
  PRKCA/PRKCB/PRKCG inhibits EGLN1/EGLN2/EGLN3.
  Calcium cation activates CAMK2A group (CAMK2A, CAMK2G, CAMK2D, CAMK2B).
  CAMK2A group activates CREBBP/EP300.
  PDK1 inhibits PDHA2/PDHA1/PDHB by phosphorylation.

Genes:
  LDHB (123589948): L-lactate dehydrogenase B chain [K00016; EC 1.1.1.27]
  123601459: L-lactate dehydrogenase C chain [K00016; EC 1.1.1.27]
  123599585: LOW QUALITY PROTEIN: glyceraldehyde-3-phosphate dehydrogenase-like [K00134; EC 1.2.1.12]
  PDHA2 (123595100): pyruvate dehydrogenase E1 component subunit alpha [K00161; EC 1.2.4.1]
  PDHA1 (123595355): pyruvate dehydrogenase E1 component subunit alpha [K00161; EC 1.2.4.1]
  PDHB (123605796): pyruvate dehydrogenase E1 component subunit beta [K00162; EC 1.2.4.1]
  HMOX1 (123590528): heme oxygenase 1 [K00510; EC 1.14.14.18]
  HK1 (123576612): hexokinase [K00844; EC 2.7.1.1]
  HKDC1 (123576613): hexokinase [K00844; EC 2.7.1.1]
  HK2 (123581011): hexokinase [K00844; EC 2.7.1.1]
  HK3 (123581445): hexokinase [K00844; EC 2.7.1.1]
  PFKM (123590348): 6-phosphofructokinase 1 [K00850; EC 2.7.1.11]
  PFKP (123590870): 6-phosphofructokinase 1 [K00850; EC 2.7.1.11]
  PFKL (123610489): 6-phosphofructokinase 1 [K00850; EC 2.7.1.11]
  PIK3CD (123599786): phosphatidylinositol-4,5-bisphosphate 3-kinase catalytic subunit alpha/beta/delta [K00922; EC 2.7.1.153]
  PIK3CA (123611221): phosphatidylinositol-4,5-bisphosphate 3-kinase catalytic subunit alpha/beta/delta [K00922; EC 2.7.1.153]
  PIK3CB (123611503): phosphatidylinositol-4,5-bisphosphate 3-kinase catalytic subunit alpha/beta/delta [K00922; EC 2.7.1.153]
  PGK1 (123595075): phosphoglycerate kinase [K00927; EC 2.7.2.3]
  PGK2 (123608491): phosphoglycerate kinase [K00927; EC 2.7.2.3]
  PFKFB3 (123591235): 6-phosphofructo-2-kinase / fructose-2,6-biphosphatase 3 [K01103; EC 2.7.1.105, 3.1.3.46]
  PLCG1 (123580203): phosphatidylinositol phospholipase C, gamma-1 [K01116; EC 3.1.4.11]
  ALDOA (123589432): fructose-bisphosphate aldolase, class I [K01623; EC 4.1.2.13]
  ALDOB (123593710): fructose-bisphosphate aldolase, class I [K01623; EC 4.1.2.13]
  ALDOC (123603256): fructose-bisphosphate aldolase, class I [K01623; EC 4.1.2.13]
  ENO2 (123591715): enolase 1/2/3 [K01689; EC 4.2.1.11]
  ENO1 (123597150): enolase 1/2/3 [K01689; EC 4.2.1.11]
  ENO3 (123604254): enolase 1/2/3 [K01689; EC 4.2.1.11]
  BCL2 (123588250): apoptosis regulator Bcl-2 [K02161]
  NFKB1 (123594761): nuclear factor NF-kappa-B p105 subunit [K02580]
  123597809: phosphoinositide-3-kinase regulatory subunit alpha/beta/delta [K02649]
  PIK3R1 (123606583): phosphoinositide-3-kinase regulatory subunit alpha/beta/delta [K02649]
  PIK3R2 (123607407): phosphoinositide-3-kinase regulatory subunit alpha/beta/delta [K02649]
  PRKCA (123603949): classical protein kinase C alpha type [K02677; EC 2.7.11.13]
  123580175: 40S ribosomal protein S6-like [K02991]
  RPS6 (123593481): (RefSeq) 40S ribosomal protein S6 [K02991]
  123608766: LOW QUALITY PROTEIN: 40S ribosomal protein S6-like [K02991]
  LTBR (123592173): lymphotoxin beta receptor TNFR superfamily member 3 [K03159]
  EIF4E1B (123581576): translation initiation factor 4E [K03259]
  EIF4E (123595021): translation initiation factor 4E [K03259]
  EIF4E2 (123599638): translation initiation factor 4E [K03259]
  RBX1 (123591525): E3 ubiquitin-protein ligase RBX1 [K03868; EC 2.3.2.32]
  CUL2 (123591354): cullin 2 [K03870]
  VHL (123605966): von Hippel-Lindau disease tumor supressor [K03871]
  ELOC (123586050): elongin-C [K03872]
  123609145: elongin-C [K03872]
  ELOB (123589092): elongin-B [K03873]
  123598236: elongin-B [K03873]
  SERPINE1 (123589738): plasminogen activator inhibitor 1 [K03982]
  EGF (123593848): epidermal growth factor [K04357]
  EGFR (123606208): epidermal growth factor receptor [K04361; EC 2.7.10.1]
  MAP2K1 (123582852): mitogen-activated protein kinase kinase 1 [K04368; EC 2.7.12.2]
  MAP2K2 (123605114): mitogen-activated protein kinase kinase 2 [K04369; EC 2.7.12.2]
  MAPK1 (123587689): mitogen-activated protein kinase 1/3 [K04371; EC 2.7.11.24]
  MAPK3 (123589819): mitogen-activated protein kinase 1/3 [K04371; EC 2.7.11.24]
  MKNK1 (123597824): MAP kinase interacting serine/threonine kinase [K04372; EC 2.7.11.1]
  MKNK2 (123605039): MAP kinase interacting serine/threonine kinase [K04372; EC 2.7.11.1]
  AKT2 (123578945): RAC serine/threonine-protein kinase [K04456; EC 2.7.11.1]
  AKT1 (123584351): RAC serine/threonine-protein kinase [K04456; EC 2.7.11.1]
  AKT3 (123585219): RAC serine/threonine-protein kinase [K04456; EC 2.7.11.1]
  CREBBP (123589147): E1A/CREB-binding protein [K04498; EC 2.3.1.48]
  EP300 (123591528): E1A/CREB-binding protein [K04498; EC 2.3.1.48]
  CAMK2A (123576376): calcium/calmodulin-dependent protein kinase (CaM kinase) II [K04515; EC 2.7.11.17]
  CAMK2G (123577405): calcium/calmodulin-dependent protein kinase (CaM kinase) II [K04515; EC 2.7.11.17]
  CAMK2D (123593459): calcium/calmodulin-dependent protein kinase (CaM kinase) II [K04515; EC 2.7.11.17]
  CAMK2B (123606146): calcium/calmodulin-dependent protein kinase (CaM kinase) II [K04515; EC 2.7.11.17]
  INS (123602754): insulin [K04526]
  INSR (123607347): (RefSeq) insulin receptor isoform X1 [K04527; EC 2.7.10.1]
  IFNG (123590315): interferon gamma [K04687]
  RPS6KB2 (123601995): ribosomal protein S6 kinase beta [K04688; EC 2.7.11.1]
  RPS6KB1 (123604483): ribosomal protein S6 kinase beta [K04688; EC 2.7.11.1]
  STAT3 (123603733): signal transducer and activator of transcription 3 [K04692]
  RELA (123602296): transcription factor p65 [K04735]
  IL6R (123586701): (RefSeq) interleukin-6 receptor subunit alpha isoform X1 [K05055]
  ERBB2 (123603596): (RefSeq) receptor tyrosine-protein kinase erbB-2 isoform X1 [K05083; EC 2.7.10.1]
  IGF1R (123582544): (RefSeq) insulin-like growth factor 1 receptor isoform X1 [K05087; EC 2.7.10.1]
  FLT1 (123591409): FMS-like tyrosine kinase 1 [K05096; EC 2.7.10.1]
  TEK (123593747): (RefSeq) angiopoietin-1 receptor isoform X1 [K05121; EC 2.7.10.1]
  IFNGR1 (123609067): (RefSeq) interferon gamma receptor 1 [K05132]
  IFNGR2 (123610636): interferon gamma receptor 2 [K05133]
  IL6 (123606540): interleukin 6 [K05405]
  EPO (123589746): erythropoietin [K05437]
  VEGFA (123608429): vascular endothelial growth factor A [K05448]
  IGF1 (123590772): insulin-like growth factor 1 [K05459]
  ANGPT1 (123585597): angiopoietin 1 [K05465]
  ANGPT2 (123584228): angiopoietin 2 [K05466]
  ANGPT4 (123580374): angiopoietin 4 [K05467]
  PLCG2 (123577697): phosphatidylinositol phospholipase C, gamma-2 [K05859; EC 3.1.4.11]
  TFRC (123611015): (RefSeq) transferrin receptor protein 1 isoform X1 [K06503]
  CDKN1B (123591349): cyclin-dependent kinase inhibitor 1B [K06624]
  CDKN1A (123608290): cyclin-dependent kinase inhibitor 1A [K06625]
  MTOR (123597172): serine/threonine-protein kinase mTOR [K07203; EC 2.7.11.1]
  EIF4EBP1 (123589014): eukaryotic translation initiation factor 4E binding protein 1 [K07205]
  SLC2A1 (123597718): MFS transporter, SP family, solute carrier family 2 (facilitated glucose transporter), member 1 [K07299]
  HIF1A (123583956): hypoxia-inducible factor 1 alpha [K08268]
  EPAS1 (123580735): hypoxia-inducible factor 2 alpha [K09095]
  ARNT (123598661): aryl hydrocarbon receptor nuclear translocator [K09097]
  EGLN1 (123576478): hypoxia-inducible factor prolyl hydroxylase [K09592; EC 1.14.11.29]
  EGLN2 (123578921): hypoxia-inducible factor prolyl hydroxylase [K09592; EC 1.14.11.29]
  EGLN3 (123583535): hypoxia-inducible factor prolyl hydroxylase [K09592; EC 1.14.11.29]
  TLR4 (123592628): (RefSeq) toll-like receptor 4 isoform X1 [K10160]
  PDK1 (123599082): pyruvate dehydrogenase kinase isoform 1 [K12077; EC 2.7.11.2]
  NPPA (123599930): natriuretic peptide A [K12334]
  NOS2 (123603284): nitric-oxide synthase, inducible [K13241; EC 1.14.13.39]
  NOS3 (123607114): nitric-oxide synthase, endothelial [K13242; EC 1.14.13.39]
  EDN1 (123608027): endothelin-1 [K16366]
  TIMP1 (123595377): metalloproteinase inhibitor 1 [K16451]
  PRKCB (123589468): classical protein kinase C beta type [K19662; EC 2.7.11.13]
  PRKCG (123578626): classical protein kinase C gamma type [K19663; EC 2.7.11.13]
  CYBB (123594326): NADPH oxidase 2 [K21421; EC 1.-.-.-]

This pathway is HIF-1 signaling pathway - Leopardus geoffroyi (Geoffroy's cat).
KEGG pathway lgf04066
Class: Environmental Information Processing > Signal transduction
